AGORA2 Blautia coccoides YL58: Terpenoid backbone biosynthesis
Organism: Blautia coccoides YL58
14 reactions and 9 genes.

1. 1-deoxy-D-xylulose 5-phosphate synthase (DXPS), EC 4.1.3.37
   Glyceraldehyde 3-phosphate + H+ + Pyruvate → CO2 + 1-deoxy-D-xylulose 5-phosphate  (cytosol)
   Genes: ADH70_RS02115

2. 1-deoxy-D-xylulose reductoisomerase, reversible (DXPRIr), EC 1.1.1.267
   1-deoxy-D-xylulose 5-phosphate + H+ + NADPH ⇌ 2-C-methyl-D-erythritol 4-phosphate + NADP+  (cytosol)
   Genes: ADH70_RS03050

3. 2-C-methyl-D-erythritol 4-phosphate cytidylyltransferase (MEPCT), EC 2.7.7.60
   2-C-methyl-D-erythritol 4-phosphate + CTP + H+ → 4-(cytidine 5-diphospho)-2-C-methyl-D-erythritol + Diphosphate  (cytosol)
   Genes: ADH70_RS23380

4. 4-(cytidine 5-diphospho)-2-C-methyl-D-erythritol kinase (CDPMEK), EC 2.7.1.148
   4-(cytidine 5-diphospho)-2-C-methyl-D-erythritol + ATP → 2-phospho-4-(cytidine 5-diphospho)-2-C-methyl-D-erythritol + ADP + H+  (cytosol)
   Genes: ADH70_RS15695

5. 2-C-methyl-D-erythritol 2,4-cyclodiphosphate synthase (MECDPS), EC 4.6.1.12
   2-phospho-4-(cytidine 5-diphospho)-2-C-methyl-D-erythritol → 2-C-methyl-D-erythritol 2,4-cyclodiphosphate + CMP  (cytosol)
   Genes: ADH70_RS11095

6. 2C-methyl-D-erythritol 2,4 cyclodiphosphate dehydratase (MECDPDH2), EC 1.17.7.1
   2-C-methyl-D-erythritol 2,4-cyclodiphosphate + NADH → 1-hydroxy-2-methyl-2-(E)-butenyl 4-diphosphate + H2O + NAD+  (cytosol)
   Genes: ADH70_RS13305

7. 1-hydroxy-2-methyl-2-(E)-butenyl 4-diphosphate reductase (dmpp) (DMPPS), EC 1.17.1.2
   1-hydroxy-2-methyl-2-(E)-butenyl 4-diphosphate + H+ + NADH → Dimethylallyl diphosphate + H2O + NAD+  (cytosol)
   Genes: ADH70_RS04290 or ADH70_RS04285

8. 4-hydroxy-3-methylbut-2-enyl diphosphate reductase (NADP), reversible (DMPPS2r), EC 1.17.1.2
   1-hydroxy-2-methyl-2-(E)-butenyl 4-diphosphate + H+ + NADPH ⇌ Dimethylallyl diphosphate + H2O + NADP+  (cytosol)
   Genes: ADH70_RS04290 or ADH70_RS04285

9. 1-hydroxy-2-methyl-2-(E)-butenyl 4-diphosphate reductase (ipdp) (IPDPS), EC 1.17.1.2
   1-hydroxy-2-methyl-2-(E)-butenyl 4-diphosphate + H+ + NADH → H2O + Isopentenyl diphosphate + NAD+  (cytosol)
   Genes: ADH70_RS04290 or ADH70_RS04285

10. geranylgeranyltranstransferase (GGTT), EC 2.5.1.81
   2-trans,6-trans,10-trans-geranylgeranyl diphosphate(3-) + Isopentenyl diphosphate → all-trans-Pentaprenyl diphosphate + Diphosphate  (cytosol)
   Genes: ADH70_RS04345

11. trans-pentaprenyltranstransferase (PPTT), EC 2.5.1.90
   Isopentenyl diphosphate + all-trans-Pentaprenyl diphosphate → all-trans-Hexaprenyl diphosphate + Diphosphate  (cytosol)
   Genes: ADH70_RS04345

12. trans-hexaprenyltranstransferase (HEXTT), EC 2.5.1.30
   all-trans-Hexaprenyl diphosphate + Isopentenyl diphosphate → all-trans-Heptaprenyl diphosphate + Diphosphate  (cytosol)
   Genes: ADH70_RS04345 and unknown gene

13. all-trans-Heptaprenyltransferase (HETT), EC 2.5.1.90
   all-trans-Heptaprenyl diphosphate + Isopentenyl diphosphate → all-trans-Octaprenyl diphosphate + Diphosphate  (cytosol)

14. isopentenyl-diphosphateNAD(P)+ oxidoreductase (IPDPS2), EC 1.17.1.2
   1-hydroxy-2-methyl-2-(E)-butenyl 4-diphosphate + H+ + NADPH → H2O + Isopentenyl diphosphate + NADP+  (cytosol)
   Genes: ADH70_RS04290 or ADH70_RS04285

Genes: ADH70_RS15695, ADH70_RS04290, ADH70_RS04285, ADH70_RS03050, ADH70_RS02115, ADH70_RS04345, ADH70_RS13305, ADH70_RS11095, ADH70_RS23380